AGORA2 Paraprevotella xylaniphila YIT 11841: Purine catabolism
Organism: Paraprevotella xylaniphila YIT 11841
10 reactions and 8 genes.
Reactions are grouped by the subsystem they have in other AGORA2 strains.

reaction | equation | compartment | EC | gene rule | PMID
5AIZCDC: 5aizc decarboxylase | 5-amino-1-(5-phospho-D-ribosyl)imidazole-4-carboxylate + H+ → 5-amino-1-(5-phospho-D-ribosyl)imidazole + CO2 | cytoplasm | 4.1.1.21 | (g.3278.peg.405 and unknown gene) or g.3278.peg.405 | -
NTD11: 5-Nucleotidase (IMP) | H2O + IMP → Inosine + phosphate | cytoplasm | 3.1.3.5, 3.1.3.99 | g.3278.peg.1458 or g.3278.peg.1688 | -
PUNP5: Purine-Nucleoside Phosphorylase (Inosine) | Inosine + phosphate ⇌ Hypoxanthine + alpha-D-Ribose 1-phosphate | cytoplasm | 2.4.2.1, 2.4.2.15 | g.3278.peg.586 or g.3278.peg.2873 | -
PUNP6: Purine-Nucleoside Phosphorylase (Deoxyinosine) | Deoxyinosine + phosphate ⇌ 2-Deoxy-D-ribose 1-phosphate + Hypoxanthine | cytoplasm | 2.4.2.1, 2.4.2.4 | g.3278.peg.586 or g.3278.peg.2873 | -
PUNP2: Purine-Nucleoside Phosphorylase (Deoxyadenosine) | 2-deoxyadenosine + phosphate ⇌ 2-Deoxy-D-ribose 1-phosphate + Adenine | cytoplasm | 2.4.2.1 | g.3278.peg.586 or g.3278.peg.2873 | -
PUNP4: Purine-Nucleoside Phosphorylase (Deoxyguanosine) | Deoxyguanosine + phosphate ⇌ 2-Deoxy-D-ribose 1-phosphate + Guanine | cytoplasm | 2.4.2.1, 2.4.2.4 | g.3278.peg.2873 or g.3278.peg.586 | -
GUAD: Guanine Deaminase | Guanine + H2O + H+ → Ammonium + Xanthine | cytoplasm | 3.5.4.3 | g.3278.peg.2486 | -
XPPT: xanthine phosphoribosyltransferase | 5-Phospho-alpha-D-ribose 1-diphosphate + Xanthine → Diphosphate + Xanthosine 5-phosphate | cytoplasm | 2.4.2.22, 2.4.2.8 | 762982.3.1006.peg | -
PUNP3: Purine-Nucleoside Phosphorylase (Guanosine) | Guanosine + phosphate ⇌ Guanine + alpha-D-Ribose 1-phosphate | cytoplasm | 2.4.2.1, 2.4.2.15 | g.3278.peg.2873 or g.3278.peg.586 | -
URDGLYAH: Ureidoglycine aminohydrolase | H2O + Ureidoglycine ⇌ Ammonium + (-)-Ureidoglycolate | cytoplasm | 3.5.3.26 | g.3278.peg.691 | -